L-serine biosynthesis in Azospirillum cavernae

Class: Amino-acid biosynthesis. Proteins placed by automatic annotation (unreviewed entries).

Sub-pathway: L-serine from 3-phospho-D-glycerate
Step 2 of 3: phosphoserine transaminase (EC 2.6.1.52). Genes: D3877_27790 (A0A418VN14)
  O-phospho-L-serine + 2-oxoglutarate = 3-phosphooxypyruvate + L-glutamate [RHEA:14329]
Step 3 of 3: phosphoserine phosphatase (EC 3.1.3.3). Genes: serB (D3877_05555, A0A418W217)
  O-phospho-D-serine + H2O = D-serine + phosphate [RHEA:24873]
  O-phospho-L-serine + H2O = L-serine + phosphate [RHEA:21208]
